MapMan bin: Protein modification > cysteine disulfide formation > chloroplast > protein disulfide isomerase (SCO2/CYO1)
Species: Brassica napus
Database: MapMan bin assignment (PLAZA 5.0)
Identifier: 18.12.2.3
Parent bin: Protein modification > cysteine disulfide formation > chloroplast

Genes assigned to this bin (1):
- A05p30420
